Menaquinone biosynthesis in Ruficoccus amylovorans

Class: Quinol/quinone metabolism. Proteins placed by automatic annotation (unreviewed entries).

Sub-pathway: menaquinol from 1,4-dihydroxy-2-naphthoate
Step 1 of 2: 1,4-dihydroxy-2-naphthoate polyprenyltransferase (EC 2.5.1.74). Genes: menA (H5P28_08585, A0A842HFG8)
  an all-trans-polyprenyl diphosphate + 1,4-dihydroxy-2-naphthoate + H(+) = a 2-demethylmenaquinol + CO2 + diphosphate [RHEA:26478]
Step 2 of 2: demethylmenaquinone methyltransferase (EC 2.1.1.163). Genes: ubiE (H5P28_07725, A0A842HD36)
  a 2-demethylmenaquinol + S-adenosyl-L-methionine = a menaquinol + S-adenosyl-L-homocysteine + H(+) [RHEA:42640]

Not placed at a step:
Member: 2-succinyl-5-enolpyruvyl-6-hydroxy-3-cyclohexene-1-carboxylic-acid synthase (EC 2.2.1.9). Genes: menD (H5P28_10020, A0A842HDI0)
  isochorismate + 2-oxoglutarate + H(+) = 5-enolpyruvoyl-6-hydroxy-2-succinyl-cyclohex-3-ene-1-carboxylate + CO2 [RHEA:25593]
Member: 1,4-dihydroxy-2-naphthoyl-CoA synthase (EC 4.1.3.36). Genes: menB (H5P28_10015, A0A842HGB4)
  2-succinylbenzoyl-CoA + H(+) = 1,4-dihydroxy-2-naphthoyl-CoA + H2O [RHEA:26562]
